Photobacterium_phosphoreum_S20_bc16_testmultiplegenomes (TheMEMOLab/SalmonMicrobialGenomeAtlas_SMGA): Carbon fixation in photosynthetic organisms
Organism: Photobacterium phosphoreum
3 reactions and 5 genes.
The model file names no subsystems; reactions are grouped by the subsystem or pathway that their identifiers have in BiGG, VMH, KEGG or MetaCyc, so a group may be only a fragment of its pathway.

- D-Fructose 6-phosphate + Glyceraldehyde 3-phosphate ⇌ D-Erythrose 4-phosphate + D-Xylulose 5-phosphate in the cytosol. D Fructose 6 phosphate D glyceraldehyde 3 phosphate glycolaldehyde transferase (EC 2.2.1.1), encoded by Photobacterium_phosphoreum_S20_bc16__testmultiplegenomes.RAST.CDS.2220 or Photobacterium_phosphoreum_S20_bc16__testmultiplegenomes.RAST.CDS.3999.
- Sedoheptulose 1,7-bisphosphate ⇌ Dihydroxyacetone phosphate + D-Erythrose 4-phosphate in the cytosol. Sedoheptulose 1 7 bisphosphate D glyceraldehyde 3 phosphate lyase (EC 4.1.2.-, 4.1.2.13), encoded by Photobacterium_phosphoreum_S20_bc16__testmultiplegenomes.RAST.CDS.2240 or Photobacterium_phosphoreum_S20_bc16__testmultiplegenomes.RAST.CDS.426.
- ATP + D-Ribulose 5-phosphate → H+ + ADP + D-Ribulose 1,5-bisphosphate in the cytosol. ATP D ribulose 5 phosphate 1 phosphotransferase (EC 2.7.1.19), encoded by Photobacterium_phosphoreum_S20_bc16__testmultiplegenomes.RAST.CDS.2022.

Genes: Photobacterium_phosphoreum_S20_bc16__testmultiplegenomes.RAST.CDS.2220, Photobacterium_phosphoreum_S20_bc16__testmultiplegenomes.RAST.CDS.3999, Photobacterium_phosphoreum_S20_bc16__testmultiplegenomes.RAST.CDS.2022, Photobacterium_phosphoreum_S20_bc16__testmultiplegenomes.RAST.CDS.2240, Photobacterium_phosphoreum_S20_bc16__testmultiplegenomes.RAST.CDS.426